Pathway: Primary bile acid biosynthesis - Balearica regulorum gibbericeps (East African grey crowned-crane)
KEGG pathway breg00120
Organism: Balearica regulorum gibbericeps (East African grey crowned-crane) (Eukaryotes > Animals > Birds > other Neoaves)
Projected from a reference pathway through KEGG orthologs, so not all of it need apply to this organism.
Only part of this genome's gene assignments is listed here.
Class: Metabolism > Lipid metabolism

[beta-Oxidation, peroxisome, tri/dihydroxycholestanoyl-CoA => choloyl/chenodeoxycholoyl-CoA (module M00862, complete in this genome)]
Step 1: (25S)-3alpha,7alpha,12alpha-Trihydroxy-5beta-cholestan-26-oyl-CoA => (24E)-3alpha,7alpha,12alpha-Trihydroxy-5beta-cholest-24-enoyl-CoA. (25S)-3alpha,7alpha,12alpha-Trihydroxy-5beta-cholestan-26-oyl-CoA + Acceptor <=> (24E)-3alpha,7alpha,12alpha-Trihydroxy-5beta-cholest-24-enoyl-CoA + Reduced acceptor (R08735, EC 1.17.99.3). Catalysed by 3alpha,7alpha,12alpha-trihydroxy-5beta-cholestanoyl-CoA 24-hydroxylase: ACOX2 (104632277).
Step 2: (24E)-3alpha,7alpha,12alpha-Trihydroxy-5beta-cholest-24-enoyl-CoA => (24R,25R)-3alpha,7alpha,12alpha,24-Tetrahydroxy-5beta-cholestanoyl-CoA. (24R,25R)-3alpha,7alpha,12alpha,24-Tetrahydroxy-5beta-cholestanoyl-CoA <=> (24E)-3alpha,7alpha,12alpha-Trihydroxy-5beta-cholest-24-enoyl-CoA + H2O (R04813, EC 4.2.1.107). Catalysed by (3R)-3-hydroxyacyl-CoA dehydrogenase / 3a,7a,12a-trihydroxy-5b-cholest-24-enoyl-CoA hydratase / enoyl-CoA hydratase 2: HSD17B4 (104629512).
Step 3: (24R,25R)-3alpha,7alpha,12alpha,24-Tetrahydroxy-5beta-cholestanoyl-CoA => 3alpha,7alpha,12alpha-Trihydroxy-5beta-24-oxocholestanoyl-CoA. (24R,25R)-3alpha,7alpha,12alpha,24-Tetrahydroxy-5beta-cholestanoyl-CoA + NAD+ <=> 3alpha,7alpha,12alpha-Trihydroxy-5beta-24-oxocholestanoyl-CoA + NADH + H+ (R04812, EC 1.1.1.-). Catalysed by (3R)-3-hydroxyacyl-CoA dehydrogenase / 3a,7a,12a-trihydroxy-5b-cholest-24-enoyl-CoA hydratase / enoyl-CoA hydratase 2: HSD17B4.
Step 4: 3alpha,7alpha,12alpha-Trihydroxy-5beta-24-oxocholestanoyl-CoA => Choloyl-CoA. Propanoyl-CoA + Choloyl-CoA <=> CoA + 3alpha,7alpha,12alpha-Trihydroxy-5beta-24-oxocholestanoyl-CoA (R03719, EC 2.3.1.176). Catalysed by sterol carrier protein 2: SCP2 (104630442).
Step 5: New starting compound: (25S)-3alpha,7alpha-Dihydroxy-5beta-cholestanoyl-CoA => (24E)-3alpha,7alpha-Dihydroxy-5beta-cholest-24-enoyl-CoA. (25S)-3alpha,7alpha-Dihydroxy-5beta-cholestanoyl-CoA + Acceptor <=> (24E)-3alpha,7alpha-Dihydroxy-5beta-cholest-24-enoyl-CoA + Reduced acceptor (R08740, EC 1.17.99.3). Catalysed by 3alpha,7alpha,12alpha-trihydroxy-5beta-cholestanoyl-CoA 24-hydroxylase: ACOX2.
Step 6: (24E)-3alpha,7alpha-Dihydroxy-5beta-cholest-24-enoyl-CoA => (24R,25R)-3alpha,7alpha,24-Trihydroxy-5beta-cholestanoyl-CoA. (24E)-3alpha,7alpha-Dihydroxy-5beta-cholest-24-enoyl-CoA + H2O <=> (24R,25R)-3alpha,7alpha,24-Trihydroxy-5beta-cholestanoyl-CoA (R04809, EC 4.2.1.107). Catalysed by (3R)-3-hydroxyacyl-CoA dehydrogenase / 3a,7a,12a-trihydroxy-5b-cholest-24-enoyl-CoA hydratase / enoyl-CoA hydratase 2: HSD17B4.
Step 7: (24R,25R)-3alpha,7alpha,24-Trihydroxy-5beta-cholestanoyl-CoA => 3alpha,7alpha-Dihydroxy-5beta-24-oxocholestanoyl-CoA. (24R,25R)-3alpha,7alpha,24-Trihydroxy-5beta-cholestanoyl-CoA + NAD+ <=> 3alpha,7alpha-Dihydroxy-5beta-24-oxocholestanoyl-CoA + NADH + H+ (R04810, EC 1.1.1.-). Catalysed by (3R)-3-hydroxyacyl-CoA dehydrogenase / 3a,7a,12a-trihydroxy-5b-cholest-24-enoyl-CoA hydratase / enoyl-CoA hydratase 2: HSD17B4.
Step 8: 3alpha,7alpha-Dihydroxy-5beta-24-oxocholestanoyl-CoA => Chenodeoxycholoyl-CoA. Propanoyl-CoA + Chenodeoxycholoyl-CoA <=> CoA + 3alpha,7alpha-Dihydroxy-5beta-24-oxocholestanoyl-CoA (R04811, EC 2.3.1.176). Catalysed by sterol carrier protein 2: SCP2.

[Bile acid biosynthesis, cholesterol => cholate/chenodeoxycholate (module M00104, partly present)]
Step 1: Cholesterol => 7alpha-Hydroxycholesterol. Cholesterol + Oxygen + [Reduced NADPH---hemoprotein reductase] <=> 7alpha-Hydroxycholesterol + [Oxidized NADPH---hemoprotein reductase] + H2O (R01463, EC 1.14.14.23). Catalysed by cholesterol 7alpha-monooxygenase: CYP7A1 (104641039).
Step 2: 7alpha-Hydroxycholesterol => 7alpha-Hydroxycholest-4-en-3-one. 7alpha-Hydroxycholesterol + NAD+ <=> 7alpha-Hydroxycholest-4-en-3-one + NADH + H+ (R04263, EC 1.1.1.181). Catalysed by cholest-5-ene-3beta,7alpha-diol 3beta-dehydrogenase: HSD3B7 (104632042).
Step 3: 7alpha-Hydroxycholest-4-en-3-one => 4-Cholesten-7alpha,12alpha-diol-3-one. 7alpha-Hydroxycholest-4-en-3-one + [Reduced NADPH---hemoprotein reductase] + Oxygen <=> 4-Cholesten-7alpha,12alpha-diol-3-one + [Oxidized NADPH---hemoprotein reductase] + H2O (R04826, EC 1.14.14.139). Catalysed by sterol 12-alpha-hydroxylase: CYP8B1 (104634046).
Step 4: 4-Cholesten-7alpha,12alpha-diol-3-one => 7alpha,12alpha-Dihydroxy-5beta-cholestan-3-one. 7alpha,12alpha-Dihydroxy-5beta-cholestan-3-one + NADP+ <=> 4-Cholesten-7alpha,12alpha-diol-3-one + NADPH + H+ (R04823, EC 1.3.1.3). Catalysed by 3-oxo-5-beta-steroid 4-dehydrogenase: AKR1D1 (104636463).
Step 5: 7alpha,12alpha-Dihydroxy-5beta-cholestan-3-one => 3alpha,7alpha,12alpha-Trihydroxy-5beta-cholestane. Reaction R04824 or R04825.
Step 6: 3alpha,7alpha,12alpha-Trihydroxy-5beta-cholestane => 3alpha,7alpha,12alpha,26-Tetrahydroxy-5beta-cholestane. 3alpha,7alpha,12alpha-Trihydroxy-5beta-cholestane + Oxygen + 2 H+ + 2 Reduced adrenal ferredoxin <=> 3alpha,7alpha,12alpha,26-Tetrahydroxy-5beta-cholestane + H2O + 2 Oxidized adrenal ferredoxin (R04807, EC 1.14.15.15). Catalysed by cholestanetriol 26-monooxygenase: CYP27A1 (104639071).
Step 7: 3alpha,7alpha,12alpha,26-Tetrahydroxy-5beta-cholestane <=> 3alpha,7alpha,12alpha-Trihydroxy-5beta-cholestan-26-al (R08759, EC 1.14.15.15). Catalysed by cholestanetriol 26-monooxygenase: CYP27A1.
Step 8: 3alpha,7alpha,12alpha-Trihydroxy-5beta-cholestan-26-al => 3alpha,7alpha,12alpha-Trihydroxy-5beta-cholestanoate. 3alpha,7alpha,12alpha-Trihydroxy-5beta-cholestan-26-al + Oxygen + 2 H+ + 2 Reduced adrenal ferredoxin <=> 3alpha,7alpha,12alpha-Trihydroxy-5beta-cholestanoate + H2O + 2 Oxidized adrenal ferredoxin (R08761, EC 1.14.15.15). Catalysed by cholestanetriol 26-monooxygenase: CYP27A1.
Step 9: 3alpha,7alpha,12alpha-Trihydroxy-5beta-cholestanoate => (25R)-3alpha,7alpha,12alpha-Trihydroxy-5beta-cholestan-26-oyl-CoA. Reaction R08733.
Step 10: (25R)-3alpha,7alpha,12alpha-Trihydroxy-5beta-cholestan-26-oyl-CoA => (25S)-3alpha,7alpha,12alpha-Trihydroxy-5beta-cholestan-26-oyl-CoA. Reaction R08734.
Step 11: (25S)-3alpha,7alpha,12alpha-Trihydroxy-5beta-cholestan-26-oyl-CoA => (24E)-3alpha,7alpha,12alpha-Trihydroxy-5beta-cholest-24-enoyl-CoA. Reaction R08735 (ACOX2), as in step 1 of module M00862.
Step 12: (24E)-3alpha,7alpha,12alpha-Trihydroxy-5beta-cholest-24-enoyl-CoA => (24R,25R)-3alpha,7alpha,12alpha,24-Tetrahydroxy-5beta-cholestanoyl-CoA. Reaction R04813 (HSD17B4), as in step 2 of module M00862.
Step 13: (24R,25R)-3alpha,7alpha,12alpha,24-Tetrahydroxy-5beta-cholestanoyl-CoA => 3alpha,7alpha,12alpha-Trihydroxy-5beta-24-oxocholestanoyl-CoA. Reaction R04812 (HSD17B4), as in step 3 of module M00862.
Step 14: 3alpha,7alpha,12alpha-Trihydroxy-5beta-24-oxocholestanoyl-CoA => Choloyl-CoA. Reaction R03719 (SCP2), as in step 4 of module M00862.
Step 15: Choloyl-CoA => Cholic acid. Choloyl-CoA + H2O <=> Cholic acid + CoA (R07296, EC 3.1.2.27). Catalysed by acyl-CoA thioesterase 8: ACOT8 (104638419).
Step 16: From the product of step 2: 7alpha-Hydroxycholest-4-en-3-one => 7alpha-Hydroxy-5beta-cholestan-3-one. 7alpha-Hydroxy-5beta-cholestan-3-one + NADP+ <=> 7alpha-Hydroxycholest-4-en-3-one + NADPH + H+ (R04817, EC 1.3.1.3). Catalysed by 3-oxo-5-beta-steroid 4-dehydrogenase: AKR1D1.
Step 17: 7alpha-Hydroxy-5beta-cholestan-3-one => 3alpha,7alpha-Dihydroxy-5beta-cholestane. Reaction R04818 or R04819.
Step 18: 3alpha,7alpha-Dihydroxy-5beta-cholestane => 3alpha,7alpha,26-Trihydroxy-5beta-cholestane. 3alpha,7alpha-Dihydroxy-5beta-cholestane + Oxygen + 2 H+ + 2 Reduced adrenal ferredoxin <=> 3alpha,7alpha,26-Trihydroxy-5beta-cholestane + H2O + 2 Oxidized adrenal ferredoxin (R04806, EC 1.14.15.15). Catalysed by cholestanetriol 26-monooxygenase: CYP27A1.
Step 19: 3alpha,7alpha,26-Trihydroxy-5beta-cholestane <=> 3alpha,7alpha-Dihydroxy-5beta-cholestan-26-al (R08758, EC 1.14.15.15). Catalysed by cholestanetriol 26-monooxygenase: CYP27A1.
Step 20: 3alpha,7alpha-Dihydroxy-5beta-cholestan-26-al => 3alpha,7alpha-Dihydroxy-5beta-cholestanate. 3alpha,7alpha-Dihydroxy-5beta-cholestan-26-al + Oxygen + 2 H+ + 2 Reduced adrenal ferredoxin <=> 3alpha,7alpha-Dihydroxy-5beta-cholestanate + H2O + 2 Oxidized adrenal ferredoxin (R08760, EC 1.14.15.15). Catalysed by cholestanetriol 26-monooxygenase: CYP27A1.
Step 21: 3alpha,7alpha-Dihydroxy-5beta-cholestanate => (25R)-3alpha,7alpha-Dihydroxy-5beta-cholestanoyl-CoA. Reaction R08738.
Step 22: (25R)-3alpha,7alpha-Dihydroxy-5beta-cholestanoyl-CoA => (25S)-3alpha,7alpha-Dihydroxy-5beta-cholestanoyl-CoA. Reaction R08739.
Step 23: (25S)-3alpha,7alpha-Dihydroxy-5beta-cholestanoyl-CoA => (24E)-3alpha,7alpha-Dihydroxy-5beta-cholest-24-enoyl-CoA. Reaction R08740 (ACOX2), as in step 5 of module M00862.
Step 24: (24E)-3alpha,7alpha-Dihydroxy-5beta-cholest-24-enoyl-CoA => (24R,25R)-3alpha,7alpha,24-Trihydroxy-5beta-cholestanoyl-CoA. Reaction R04809 (HSD17B4), as in step 6 of module M00862.
Step 25: (24R,25R)-3alpha,7alpha,24-Trihydroxy-5beta-cholestanoyl-CoA => 3alpha,7alpha-Dihydroxy-5beta-24-oxocholestanoyl-CoA. Reaction R04810 (HSD17B4), as in step 7 of module M00862.
Step 26: 3alpha,7alpha-Dihydroxy-5beta-24-oxocholestanoyl-CoA => Chenodeoxycholoyl-CoA. Reaction R04811 (SCP2), as in step 8 of module M00862.
Step 27: Chenodeoxycholoyl-CoA => Chenodeoxycholate. Chenodeoxycholate + CoA <=> Chenodeoxycholoyl-CoA + H2O (R03974, EC 3.1.2.27). Catalysed by acyl-CoA thioesterase 8: ACOT8.

[Further reactions]
- Cholesterol => Cerebrosterol. Cholesterol + [Reduced NADPH---hemoprotein reductase] + Oxygen <=> Cerebrosterol + [Oxidized NADPH---hemoprotein reductase] + H2O (R07207, EC 1.14.14.25). Catalysed by cholesterol 24-hydroxylase: CYP46A1 (104641150).
- Cerebrosterol => (24S)-Cholest-5-ene-3beta,7alpha,24-triol. Cerebrosterol + [Reduced NADPH---hemoprotein reductase] + Oxygen <=> (24S)-Cholest-5-ene-3beta,7alpha,24-triol + [Oxidized NADPH---hemoprotein reductase] + H2O (R07208, EC 1.14.14.26). Catalysed by 24-hydroxycholesterol 7alpha-hydroxylase: CYP39A1 (104636254).
- (24S)-Cholest-5-ene-3beta,7alpha,24-triol => 7alpha,24-Dihydroxy-4-cholesten-3-one. (24S)-Cholest-5-ene-3beta,7alpha,24-triol + NAD+ <=> 7alpha,24-Dihydroxy-4-cholesten-3-one + NADH + H+ (R08721, EC 1.1.1.181). Catalysed by cholest-5-ene-3beta,7alpha-diol 3beta-dehydrogenase: HSD3B7.
- Cholesterol => 25-Hydroxycholesterol. Cholesterol + Reduced acceptor + Oxygen <=> 25-Hydroxycholesterol + Acceptor + H2O (R07218, EC 1.14.99.38). Catalysed by cholesterol 25-hydroxylase: CH25H (104638833).
- 25-Hydroxycholesterol => Cholest-5-ene-3beta,7alpha,25-triol. 25-Hydroxycholesterol + [Reduced NADPH---hemoprotein reductase] + Oxygen <=> Cholest-5-ene-3beta,7alpha,25-triol + [Oxidized NADPH---hemoprotein reductase] + H2O (R07209, EC 1.14.14.29). Catalysed by 25/26-hydroxycholesterol 7alpha-hydroxylase: CYP7B1 (104633487).
- Cholest-5-ene-3beta,7alpha,25-triol => 7alpha,25-Dihydroxy-4-cholesten-3-one. Cholest-5-ene-3beta,7alpha,25-triol + NAD+ <=> 7alpha,25-Dihydroxy-4-cholesten-3-one + NADH + H+ (R08723, EC 1.1.1.181). Catalysed by cholest-5-ene-3beta,7alpha-diol 3beta-dehydrogenase: HSD3B7.
- Cholesterol => Cholest-5-ene-3beta,26-diol. Cholesterol + Oxygen + 2 H+ + 2 Reduced adrenal ferredoxin <=> Cholest-5-ene-3beta,26-diol + H2O + 2 Oxidized adrenal ferredoxin (R08505, EC 1.14.15.15). Catalysed by cholestanetriol 26-monooxygenase: CYP27A1.
- Cholest-5-ene-3beta,26-diol => 7alpha,27-Dihydroxycholesterol. Cholest-5-ene-3beta,26-diol + [Reduced NADPH---hemoprotein reductase] + Oxygen <=> 7alpha,27-Dihydroxycholesterol + [Oxidized NADPH---hemoprotein reductase] + H2O (R07372, EC 1.14.14.23, 1.14.14.29). Catalysed by cholesterol 7alpha-monooxygenase: CYP7A1; 25/26-hydroxycholesterol 7alpha-hydroxylase: CYP7B1.
- 7alpha,27-Dihydroxycholesterol => 7alpha,26-Dihydroxy-4-cholesten-3-one. 7alpha,27-Dihydroxycholesterol + NAD+ <=> 7alpha,26-Dihydroxy-4-cholesten-3-one + NADH + H+ (R08724, EC 1.1.1.181). Catalysed by cholest-5-ene-3beta,7alpha-diol 3beta-dehydrogenase: HSD3B7.
- 3beta-Hydroxy-5-cholestenoate => 3beta,7alpha-Dihydroxy-5-cholestenoate. 3beta-Hydroxy-5-cholestenoate + Oxygen + NADPH + H+ <=> 3beta,7alpha-Dihydroxy-5-cholestenoate + NADP+ + H2O (R08727, EC 1.14.14.29). Catalysed by 25/26-hydroxycholesterol 7alpha-hydroxylase: CYP7B1.
- 3beta,7alpha-Dihydroxy-5-cholestenoate => 7alpha-Hydroxy-3-oxo-4-cholestenoate. 3beta,7alpha-Dihydroxy-5-cholestenoate + NAD+ <=> 7alpha-Hydroxy-3-oxo-4-cholestenoate + NADH + H+ (R08728, EC 1.1.1.181). Catalysed by cholest-5-ene-3beta,7alpha-diol 3beta-dehydrogenase: HSD3B7.
- 3alpha,7alpha-Dihydroxy-5beta-cholestane => 3alpha,7alpha,12alpha-Trihydroxy-5beta-cholestane. 3alpha,7alpha-Dihydroxy-5beta-cholestane + [Reduced NADPH---hemoprotein reductase] + Oxygen <=> 3alpha,7alpha,12alpha-Trihydroxy-5beta-cholestane + [Oxidized NADPH---hemoprotein reductase] + H2O (R07204, EC 1.14.14.139). Catalysed by sterol 12-alpha-hydroxylase: CYP8B1.

[Modules complete in this genome]
- beta-Oxidation, peroxisome, tri/dihydroxycholestanoyl-CoA => choloyl/chenodeoxycholoyl-CoA (M00862)
